Nitrogen metabolism in Magnusiomyces paraingens

Class: Energy metabolism. Proteins placed by automatic annotation (unreviewed entries).

Member: glutamate synthase (NADH) (EC 1.4.1.14). Genes: SAPINGB_P004722 (A0A5E8BW52)
  2 L-glutamate + NAD(+) = L-glutamine + 2-oxoglutarate + NADH + H(+) [RHEA:13753]
